Tetrahydrobiopterin biosynthesis in Plasmodium knowlesi strain H

Class: Cofactor biosynthesis. Proteins placed by automatic annotation (unreviewed entries).

Other members. Genes: PKNH_1121800 (A0A384KR20)
